Glycine biosynthesis in Flagellimonas pacifica

Class: Amino-acid biosynthesis. Proteins placed by automatic annotation (unreviewed entries).

Sub-pathway: glycine from L-serine
Step 1 of 1: glycine hydroxymethyltransferase (EC 2.1.2.1). Genes: glyA (SAMN06265377_2520, A0A285MU37)
  (6R)-5,10-methylene-5,6,7,8-tetrahydrofolate + glycine + H2O = (6S)-5,6,7,8-tetrahydrofolate + L-serine [RHEA:15481]
